Organism: Glycine max
Source: PlantRegMap
Method: promoter scan with the factor's binding motif, no further support

Genes with the motif in their promoter (625):
Glyma.14G119700, Glyma.14G058400, Glyma.03G208200, Glyma.20G148600, Glyma.08G172500, Glyma.12G071500, Glyma.10G225900, Glyma.19G079300, Glyma.20G207900, Glyma.19G263100, Glyma.18G034600, Glyma.17G110300, Glyma.10G236000, Glyma.03G064800, Glyma.03G042700, Glyma.18G194200, Glyma.01G193600, Glyma.18G190900, Glyma.16G055100, Glyma.17G085700, Glyma.10G279600, Glyma.05G204500, Glyma.10G210300, Glyma.16G203200, Glyma.07G216300,
Glyma.18G199000, Glyma.19G115000, Glyma.03G160600, Glyma.08G300000, Glyma.18G077900, Glyma.11G107100, Glyma.10G002200, Glyma.07G019600, Glyma.06G259300, Glyma.01G205300, Glyma.19G241200, Glyma.04G000600, Glyma.15G210000, Glyma.12G032200, Glyma.19G203700, Glyma.04G073400, Glyma.17G219500, Glyma.14G010000, Glyma.03G197700, Glyma.06G137200, Glyma.10G192900, Glyma.15G141000, Glyma.15G122200, Glyma.07G023600, Glyma.17G077900,
Glyma.19G092800, Glyma.15G052000, Glyma.15G256000, Glyma.17G062500, Glyma.06G098000, Glyma.09G091900, Glyma.08G033100, Glyma.09G073400, Glyma.16G070900, Glyma.18G083300, Glyma.18G288500, Glyma.20G077900, Glyma.09G077300, Glyma.19G221500, Glyma.09G007700, Glyma.03G132500, Glyma.11G108900, Glyma.02G293700, Glyma.03G119400, Glyma.17G184800, Glyma.06G035700, Glyma.06G168200, Glyma.06G059700, Glyma.09G185600, Glyma.13G138300,
Glyma.17G166000, Glyma.01G125700, Glyma.09G173500, Glyma.05G034100, Glyma.19G057300, Glyma.14G106700, Glyma.08G295000, Glyma.08G101700, Glyma.17G061300, Glyma.13G073800, Glyma.19G056100, Glyma.01G198100, Glyma.10G223900, Glyma.18G178200, Glyma.01G097800, Glyma.13G137200, Glyma.06G044000, Glyma.18G287900, Glyma.11G205300, Glyma.16G200900, Glyma.12G003300, Glyma.01G230600, Glyma.02G303800, Glyma.06G017000, Glyma.08G111500,
Glyma.19G136300, Glyma.19G163500, Glyma.10G107600, Glyma.07G141100, Glyma.14G009300, Glyma.02G255000, Glyma.18G257800, Glyma.02G201100, Glyma.14G124900, Glyma.12G056400, Glyma.10G016600, Glyma.05G150500, Glyma.10G145800, Glyma.19G196900, Glyma.05G179000, Glyma.17G255600, Glyma.13G352200, Glyma.17G138400, Glyma.10G162000, Glyma.02G279800, Glyma.08G194200, Glyma.07G210900, Glyma.20G044800, Glyma.17G092400, Glyma.05G092900,
Glyma.13G121300, Glyma.18G020700, Glyma.20G113900, Glyma.17G021800, Glyma.08G130100, Glyma.16G108200, Glyma.09G103000, Glyma.20G115000, Glyma.05G068900, Glyma.18G046300, Glyma.02G242300, Glyma.10G113700, Glyma.03G121400, Glyma.18G114900, Glyma.13G199400, Glyma.02G063500, Glyma.05G040200, Glyma.20G158500, Glyma.10G221000, Glyma.20G133100, Glyma.06G127500, Glyma.07G001100, Glyma.17G138500, Glyma.18G074800, Glyma.09G039100,
Glyma.07G180500, Glyma.14G163800, Glyma.05G160600, Glyma.01G037800, Glyma.13G154300, Glyma.U019600, Glyma.20G114200, Glyma.09G263200, Glyma.20G004700, Glyma.20G110100, Glyma.15G025500, Glyma.10G013300, Glyma.02G276500, Glyma.15G053200, Glyma.14G194200, Glyma.15G188600, Glyma.17G075600, Glyma.17G094700, Glyma.16G019300, Glyma.02G294400, Glyma.02G267300, Glyma.03G194600, Glyma.20G002700, Glyma.07G114900, Glyma.18G221000,
Glyma.13G244800, Glyma.20G023900, Glyma.02G015600, Glyma.05G190200, Glyma.08G267500, Glyma.13G194500, Glyma.02G310500, Glyma.05G103700, Glyma.05G148800, Glyma.18G178700, Glyma.06G206000, Glyma.10G126300, Glyma.15G227700, Glyma.05G177400, Glyma.08G171800, Glyma.03G053300, Glyma.04G000100, Glyma.01G051100, Glyma.20G209900, Glyma.15G014400, Glyma.04G105500, Glyma.09G182700, Glyma.13G238100, Glyma.06G130400, Glyma.10G265700,
Glyma.02G044000, Glyma.04G218100, Glyma.19G077400, Glyma.13G000300, Glyma.11G187000, Glyma.10G071400, Glyma.10G132800, Glyma.19G241600, Glyma.14G024300, Glyma.11G135500, Glyma.04G044400, Glyma.19G258600, Glyma.10G178700, Glyma.04G094600, Glyma.19G025600, Glyma.06G038800, Glyma.09G258800, Glyma.11G214900, Glyma.04G029100, Glyma.13G040000, Glyma.04G228300, Glyma.15G200000, Glyma.02G197200, Glyma.05G032000, Glyma.14G101500,
Glyma.15G056500, Glyma.04G030500, Glyma.20G132800, Glyma.14G199100, Glyma.10G207600, Glyma.16G178000, Glyma.08G081500, Glyma.08G360800, Glyma.20G168000, Glyma.17G142700, Glyma.01G083700, Glyma.18G178400, Glyma.06G144700, Glyma.03G218100, Glyma.01G231600, Glyma.08G311300, Glyma.03G132200, Glyma.01G150200, Glyma.08G062600, Glyma.06G008500, Glyma.13G089500, Glyma.06G202100, Glyma.18G148900, Glyma.10G031000, Glyma.17G135700,
Glyma.10G108200, Glyma.08G009100, Glyma.06G155700, Glyma.16G150600, Glyma.05G012600, Glyma.06G307900, Glyma.03G242300, Glyma.16G024300, Glyma.13G323100, Glyma.18G232100, Glyma.05G105600, Glyma.19G036000, Glyma.09G217100, Glyma.11G065700, Glyma.12G069600, Glyma.11G197700, Glyma.07G113000, Glyma.19G153600, Glyma.01G033700, Glyma.15G152200, Glyma.10G137700, Glyma.13G045500, Glyma.12G236500, Glyma.18G087200, Glyma.20G242400,
Glyma.08G212000, Glyma.09G231900, Glyma.02G151700, Glyma.08G354600, Glyma.09G173000, Glyma.06G074500, Glyma.10G172500, Glyma.19G010400, Glyma.14G107300, Glyma.20G050000, Glyma.02G031100, Glyma.01G024300, Glyma.09G156000, Glyma.02G278200, Glyma.13G200500, Glyma.08G323600, Glyma.17G083800, Glyma.02G105800, Glyma.15G118400, Glyma.12G093000, Glyma.13G066700, Glyma.15G118800, Glyma.11G136000, Glyma.05G140000, Glyma.13G090600,
Glyma.10G100800, Glyma.02G173500, Glyma.09G121600, Glyma.18G056400, Glyma.02G217900, Glyma.05G185500, Glyma.07G012200, Glyma.19G239100, Glyma.12G024300, Glyma.11G018500, Glyma.02G280600, Glyma.06G310800, Glyma.04G218000, Glyma.01G138000, Glyma.06G214600, Glyma.08G101600, Glyma.02G110500, Glyma.03G077000, Glyma.16G189400, Glyma.13G001600, Glyma.11G004100, Glyma.07G125900, Glyma.09G067600, Glyma.05G243400, Glyma.03G153700,
Glyma.16G051200, Glyma.11G131300, Glyma.12G096900, Glyma.19G014700, Glyma.01G035100, Glyma.02G058400, Glyma.07G099000, Glyma.08G324300, Glyma.10G164500, Glyma.16G095600, Glyma.11G043800, Glyma.08G224100, Glyma.01G152200, Glyma.19G119100, Glyma.14G201300, Glyma.18G235900, Glyma.12G006200, Glyma.06G009900, Glyma.09G130500, Glyma.11G036400, Glyma.18G271300, Glyma.03G165200, Glyma.06G154200, Glyma.07G042000, Glyma.13G328600,
Glyma.02G274200, Glyma.12G203000, Glyma.02G146400, Glyma.05G157100, Glyma.18G111800, Glyma.07G183500, Glyma.01G197800, Glyma.16G176200, Glyma.20G216900, Glyma.09G195300, Glyma.09G128800, Glyma.20G120700, Glyma.01G034900, Glyma.17G062000, Glyma.11G193100, Glyma.14G077100, Glyma.07G267400, Glyma.06G251300, Glyma.12G195200, Glyma.09G246200, Glyma.13G008500, Glyma.16G218800, Glyma.07G210600, Glyma.11G193200, Glyma.06G243100,
Glyma.17G255700, Glyma.03G078100, Glyma.07G253200, Glyma.11G077400, Glyma.13G328400, Glyma.13G175300, Glyma.04G092500, Glyma.12G006000, Glyma.07G242900, Glyma.08G131600, Glyma.07G078100, Glyma.02G112000, Glyma.16G125000, Glyma.08G119600, Glyma.06G195900, Glyma.02G114500, Glyma.03G263600, Glyma.18G021000, Glyma.09G135300, Glyma.20G005200, Glyma.02G242800, Glyma.14G098700, Glyma.01G057000, Glyma.15G197700, Glyma.08G304200,
Glyma.06G189700, Glyma.06G080400, Glyma.01G142400, Glyma.01G174500, Glyma.07G031100, Glyma.02G310300, Glyma.08G330800, Glyma.01G065200, Glyma.15G108500, Glyma.12G078500, Glyma.20G115100, Glyma.12G080600, Glyma.03G065000, Glyma.04G110300, Glyma.06G271100, Glyma.04G016100, Glyma.08G120000, Glyma.06G082800, Glyma.10G271300, Glyma.20G206200, Glyma.17G089800, Glyma.19G236400, Glyma.08G225900, Glyma.08G136300, Glyma.05G021800,
Glyma.03G239400, Glyma.09G054900, Glyma.20G148000, Glyma.03G198200, Glyma.05G162000, Glyma.18G004300, Glyma.13G245000, Glyma.08G273500, Glyma.16G138800, Glyma.U029900, Glyma.06G020800, Glyma.19G262400, Glyma.15G197600, Glyma.09G266300, Glyma.14G181200, Glyma.08G014200, Glyma.19G217800, Glyma.13G313700, Glyma.15G022600, Glyma.17G259100, Glyma.07G272300, Glyma.16G052600, Glyma.05G045600, Glyma.06G135800, Glyma.18G196900,
Glyma.09G139600, Glyma.18G287100, Glyma.16G167300, Glyma.06G139900, Glyma.19G109200, Glyma.18G073200, Glyma.10G124900, Glyma.19G209100, Glyma.09G179300, Glyma.15G207500, Glyma.14G040200, Glyma.09G224400, Glyma.11G075200, Glyma.12G099700, Glyma.14G090000, Glyma.04G188000, Glyma.09G210600, Glyma.02G032200, Glyma.18G241100, Glyma.04G158800, Glyma.07G241300, Glyma.18G045700, Glyma.10G045800, Glyma.01G041400, Glyma.18G299200,
Glyma.14G061500, Glyma.15G035500, Glyma.01G037700, Glyma.02G276600, Glyma.17G215600, Glyma.02G146700, Glyma.19G192900, Glyma.U039400, Glyma.07G220100, Glyma.09G219600, Glyma.15G264700, Glyma.13G006400, Glyma.11G024700, Glyma.06G153500, Glyma.15G080100, Glyma.12G193700, Glyma.07G200300, Glyma.04G189300, Glyma.17G036400, Glyma.10G022500, Glyma.02G141500, Glyma.06G176300, Glyma.13G209300, Glyma.07G040100, Glyma.18G283000,
Glyma.11G194200, Glyma.15G003800, Glyma.09G233000, Glyma.12G069500, Glyma.08G071400, Glyma.03G016700, Glyma.08G195800, Glyma.07G259100, Glyma.18G198800, Glyma.20G208200, Glyma.06G158900, Glyma.04G071400, Glyma.01G118300, Glyma.13G238900, Glyma.07G197000, Glyma.08G041400, Glyma.12G167200, Glyma.06G195600, Glyma.10G249700, Glyma.10G189300, Glyma.10G113600, Glyma.08G107300, Glyma.12G020300, Glyma.19G020700, Glyma.20G166100,
Glyma.11G068100, Glyma.01G130800, Glyma.19G018000, Glyma.20G232900, Glyma.08G132700, Glyma.08G319300, Glyma.15G144600, Glyma.06G277600, Glyma.08G240500, Glyma.01G087200, Glyma.02G081900, Glyma.08G134700, Glyma.17G075500, Glyma.09G221000, Glyma.04G084300, Glyma.02G233400, Glyma.06G324800, Glyma.08G352700, Glyma.01G224500, Glyma.09G251100, Glyma.11G066300, Glyma.16G189900, Glyma.07G073100, Glyma.15G203000, Glyma.20G218600,
Glyma.13G371100, Glyma.14G187000, Glyma.06G011000, Glyma.02G086900, Glyma.05G215600, Glyma.19G107300, Glyma.01G128100, Glyma.14G145000, Glyma.15G268500, Glyma.06G138700, Glyma.03G247700, Glyma.08G022700, Glyma.14G188700, Glyma.04G057100, Glyma.03G262000, Glyma.19G218400, Glyma.13G189700, Glyma.12G015600, Glyma.14G073800, Glyma.06G304900, Glyma.18G119800, Glyma.01G055200, Glyma.17G137300, Glyma.12G209400, Glyma.19G162400,
Glyma.06G305200, Glyma.09G139100, Glyma.11G028000, Glyma.09G217600, Glyma.08G306300, Glyma.09G281000, Glyma.01G043400, Glyma.15G144300, Glyma.13G151400, Glyma.07G194300, Glyma.10G016100, Glyma.01G118900, Glyma.05G185100, Glyma.12G068900, Glyma.07G270100, Glyma.01G157000, Glyma.01G153400, Glyma.13G129200, Glyma.11G022000, Glyma.04G044500, Glyma.08G337100, Glyma.03G070800, Glyma.17G152300, Glyma.06G065400, Glyma.18G218100,
Glyma.02G069800, Glyma.11G133900, Glyma.19G002400, Glyma.20G206900, Glyma.16G143000, Glyma.12G000500, Glyma.14G106600, Glyma.12G209500, Glyma.15G199300, Glyma.20G170900, Glyma.12G117900, Glyma.14G124400, Glyma.17G125900, Glyma.02G154700, Glyma.10G103900, Glyma.03G068400, Glyma.02G113600, Glyma.11G223000, Glyma.04G242100, Glyma.12G009500, Glyma.13G075900, Glyma.14G090300, Glyma.08G194900, Glyma.15G265100, Glyma.08G115300

Regulon: Glyma.16G021000 targets
